One subsystem of EMBL GEMs Roseomonas stagni DSM 19981, a genome-scale metabolic model of Roseomonas stagni DSM 19981: 123 reactions and 20 genes.
The model file names no subsystems; reactions are grouped by the subsystem or pathway that their identifiers have in BiGG, VMH, KEGG or MetaCyc, so a group may be only a fragment of its pathway.

reaction | equation | compartment | EC | gene rule | PMID
Acyl-(acyl carrier protein):phosphate acyltransferase (C12:0) | Dodecanoyl-ACP (n-C12:0ACP) + H+ + Phosphate → Acyl carrier protein + Dodecanoly-phosphate (n-C12:0) | cytosol | - | WP_092960084.1 or (WP_092960084.1 and WP_092963667.1) | -
Acyl-phosphate:glycerol-3-phosphate acyltransferase (C12:0) | Dodecanoly-phosphate (n-C12:0) + Glycerol 3-phosphate → 1-dodecanoyl-sn-glycerol 3-phosphate + H+ + Phosphate | cytosol | - | WP_092957994.1 | -
1-tetradecanoyl-sn-glycerol 3-phosphate O-acyltransferase (n-C12:0) | 1-dodecanoyl-sn-glycerol 3-phosphate + Dodecanoyl-ACP (n-C12:0ACP) → Acyl carrier protein + 1,2-didodecanoyl-sn-glycerol 3-phosphate | cytosol | 2.3.1.51 | WP_092959811.1 or WP_092962438.1 | -
CDP-diacylglycerol synthetase (n-C12:0) | CTP + H+ + 1,2-didodecanoyl-sn-glycerol 3-phosphate → CDP-1,2-didodecanoylglycerol + Diphosphate | cytosol | 2.7.7.41 | WP_092960823.1 | -
Phosphatidylglycerol synthase (n-C12:0) | CDP-1,2-didodecanoylglycerol + Glycerol 3-phosphate → CMP + H+ + Phosphatidylglycerophosphate (didodecanoyl, n-C12:0) | cytosol | 2.7.8.5 | WP_092957543.1 or WP_092961109.1 | -
Phosphatidylglycerol phosphate phosphatase (n-C14:0) | H2O + Phosphatidylglycerophosphate (didodecanoyl, n-C12:0) → Phosphatidylglycerol (didodecanoyl, n-C12:0) + Phosphate | cytosol | 3.1.3.27 | WP_092961894.1 | -
Phosphatidate phosphatase (n-C12:0) | H2O + 1,2-didodecanoyl-sn-glycerol 3-phosphate → 1,2-Diacyl-sn-glycerol (didodecanoyl, n-C12:0) + Phosphate | cytosol | - | - | -
Diacylglycerol kinase (n-C12:0) | 1,2-Diacyl-sn-glycerol (didodecanoyl, n-C12:0) + ATP → ADP + H+ + 1,2-didodecanoyl-sn-glycerol 3-phosphate | cytosol | - | WP_092961629.1 | -
Acylphosphatase (C12:0) | Dodecanoly-phosphate (n-C12:0) + H2O → Dodecanoate (n-C12:0) + 2 H+ + Phosphate | cytosol | - | WP_092961002.1 | -
2-acyl-glycerophospho-ethanolamine acyltransferase (n-C12:0) | 2-Acyl-sn-glycero-3-phosphoethanolamine (n-C12:0) + ATP + Dodecanoate (n-C12:0) → AMP + Phosphatidylethanolamine (didodecanoyl, n-C12:0) + Diphosphate | cytosol | - | WP_092961018.1 | -
Acyl-(acyl carrier protein):phosphate acyltransferase (C14:0) | H+ + Myristoyl-ACP (n-C14:0ACP) + Phosphate → Acyl carrier protein + Tetradecanoyl-phosphate (n-C14:0) | cytosol | - | WP_092960084.1 or (WP_092960084.1 and WP_092963667.1) | -
Acyl-phosphate:glycerol-3-phosphate acyltransferase (C14:0) | Glycerol 3-phosphate + Tetradecanoyl-phosphate (n-C14:0) → 1-tetradecanoyl-sn-glycerol 3-phosphate + H+ + Phosphate | cytosol | - | WP_092957994.1 | -
1-tetradecanoyl-sn-glycerol 3-phosphate O-acyltransferase (n-C14:0) | 1-tetradecanoyl-sn-glycerol 3-phosphate + Myristoyl-ACP (n-C14:0ACP) → Acyl carrier protein + 1,2-ditetradecanoyl-sn-glycerol 3-phosphate | cytosol | 2.3.1.51 | WP_092959811.1 or WP_092962438.1 | -
CDP-diacylglycerol synthetase (n-C14:0) | CTP + H+ + 1,2-ditetradecanoyl-sn-glycerol 3-phosphate → CDP-1,2-ditetradecanoylglycerol + Diphosphate | cytosol | 2.7.7.41 | WP_092960823.1 | -
Phosphatidylglycerol synthase (n-C14:0) | CDP-1,2-ditetradecanoylglycerol + Glycerol 3-phosphate → CMP + H+ + Phosphatidylglycerophosphate (ditetradecanoyl, n-C14:0) | cytosol | - | WP_092957543.1 or WP_092961109.1 | -
Phosphatidylglycerol phosphate phosphatase (n-C14:0) | H2O + Phosphatidylglycerophosphate (ditetradecanoyl, n-C14:0) → Phosphatidylglycerol (ditetradecanoyl, n-C14:0) + Phosphate | cytosol | - | WP_092961894.1 | -
Phosphatidate phosphatase (n-C14:0) | H2O + 1,2-ditetradecanoyl-sn-glycerol 3-phosphate → 1,2-Diacyl-sn-glycerol (ditetradecanoyl, n-C14:0) + Phosphate | cytosol | - | - | -
Diacylglycerol kinase (n-C14:0) | 1,2-Diacyl-sn-glycerol (ditetradecanoyl, n-C14:0) + ATP → ADP + H+ + 1,2-ditetradecanoyl-sn-glycerol 3-phosphate | cytosol | - | WP_092961629.1 | -
Acylphosphatase (C14:0) | H2O + Tetradecanoyl-phosphate (n-C14:0) → 2 H+ + Phosphate + Tetradecanoate (n-C14:0) | cytosol | - | WP_092961002.1 | -
2-acyl-glycerophospho-ethanolamine acyltransferase (n-C14:0) | 2-Acyl-sn-glycero-3-phosphoethanolamine (n-C14:0) + ATP + Tetradecanoate (n-C14:0) → AMP + Phosphatidylethanolamine (ditetradecanoyl, n-C14:0) + Diphosphate | cytosol | - | WP_092961018.1 | -
Acyl-(acyl carrier protein):phosphate acyltransferase (C14:1) | H+ + Phosphate + Cis-tetradec-7-enoyl-[acyl-carrier protein] (n-C14:1) → Acyl carrier protein + Tetradecanoyl-phosphate (n-C14:1) | cytosol | - | WP_092960084.1 or (WP_092960084.1 and WP_092963667.1) | -
Acyl-phosphate:glycerol-3-phosphate acyltransferase (C14:1) | Glycerol 3-phosphate + Tetradecanoyl-phosphate (n-C14:1) → 1-tetradec-7-enoyl-sn-glycerol 3-phosphate + H+ + Phosphate | cytosol | - | WP_092957994.1 | -
1-tetradec-7-enoyl-sn-glycerol 3-phosphate O-acyltransferase (n-C14:1) | 1-tetradec-7-enoyl-sn-glycerol 3-phosphate + Cis-tetradec-7-enoyl-[acyl-carrier protein] (n-C14:1) → Acyl carrier protein + 1,2-ditetradec-7-enoyl-sn-glycerol 3-phosphate | cytosol | 2.3.1.51 | WP_092962438.1 | -
CDP-diacylglycerol synthetase (n-C14:1) | CTP + H+ + 1,2-ditetradec-7-enoyl-sn-glycerol 3-phosphate → CDP-1,2-ditetradec-7-enoylglycerol + Diphosphate | cytosol | 2.7.7.41 | WP_092960823.1 | -
Phosphatidylglycerol synthase (n-C14:1) | CDP-1,2-ditetradec-7-enoylglycerol + Glycerol 3-phosphate → CMP + H+ + Phosphatidylglycerophosphate (ditetradec-7-enoyl, n-C14:1) | cytosol | - | WP_092957543.1 or WP_092961109.1 | -
Phosphatidylglycerol phosphate phosphatase (n-C14:1) | H2O + Phosphatidylglycerophosphate (ditetradec-7-enoyl, n-C14:1) → Phosphatidylglycerol (ditetradec-7-enoyl, n-C14:1) + Phosphate | cytosol | - | WP_092961894.1 | -
Acylphosphatase (C14:1) | H2O + Tetradecanoyl-phosphate (n-C14:1) → 2 H+ + Phosphate + Tetradecenoate (n-C14:1) | cytosol | - | WP_092961002.1 | -
2-acyl-glycerophospho-ethanolamine acyltransferase (n-C14:1) | 2-Acyl-sn-glycero-3-phosphoethanolamine (n-C14:1) + ATP + Tetradecenoate (n-C14:1) → AMP + Phosphatidylethanolamine (ditetradec-7-enoyl, n-C14:1) + Diphosphate | cytosol | - | WP_092961018.1 | -
Acyl-(acyl carrier protein):phosphate acyltransferase (C16:0) | H+ + Palmitoyl-ACP (n-C16:0ACP) + Phosphate → Acyl carrier protein + Hexadecanoyl-phosphate (n-C16:0) | cytosol | - | WP_092960084.1 or (WP_092960084.1 and WP_092963667.1) | -
Acyl-phosphate:glycerol-3-phosphate acyltransferase (C16:0) | Glycerol 3-phosphate + Hexadecanoyl-phosphate (n-C16:0) → 1-hexadecanoyl-sn-glycerol 3-phosphate + H+ + Phosphate | cytosol | - | WP_092957994.1 | -
1-hexadecanoyl-sn-glycerol 3-phosphate O-acyltransferase (n-C16:0) | 1-hexadecanoyl-sn-glycerol 3-phosphate + Palmitoyl-ACP (n-C16:0ACP) → Acyl carrier protein + 1,2-dihexadecanoyl-sn-glycerol 3-phosphate | cytosol | 2.3.1.51 | WP_092959811.1 or WP_092962438.1 | -
CDP-diacylglycerol synthetase (n-C16:0) | CTP + H+ + 1,2-dihexadecanoyl-sn-glycerol 3-phosphate → CDP-1,2-dihexadecanoylglycerol + Diphosphate | cytosol | 2.7.7.41 | WP_092960823.1 | -
Phosphatidylglycerol synthase (n-C16:0) | CDP-1,2-dihexadecanoylglycerol + Glycerol 3-phosphate → CMP + H+ + Phosphatidylglycerophosphate (dihexadecanoyl, n-C16:0) | cytosol | 2.7.8.5 | WP_092957543.1 or WP_092961109.1 | -
Phosphatidylglycerol phosphate phosphatase (n-C16:0) | H2O + Phosphatidylglycerophosphate (dihexadecanoyl, n-C16:0) → Phosphatidylglycerol (dihexadecanoyl, n-C16:0) + Phosphate | cytosol | 3.1.3.27 | WP_092961894.1 | -
Phosphatidylserine syntase (n-C16:0) | CDP-1,2-dihexadecanoylglycerol + L-Serine → CMP + H+ + Phosphatidylserine (dihexadecanoyl, n-C16:0) | cytosol | 2.7.8.8 | WP_092962491.1 | -
Phosphatidylserine decarboxylase (n-C16:0) | H+ + Phosphatidylserine (dihexadecanoyl, n-C16:0) → CO2 + Phosphatidylethanolamine (dihexadecanoyl, n-C16:0) | cytosol | 4.1.1.65 | WP_092962490.1 | -
Phosphatidate phosphatase (n-C16:0) | H2O + 1,2-dihexadecanoyl-sn-glycerol 3-phosphate → 1,2-Diacyl-sn-glycerol (dihexadecanoyl, n-C16:0) + Phosphate | cytosol | 3.1.3.4 | - | -
Diacylglycerol kinase (n-C16:0) | 1,2-Diacyl-sn-glycerol (dihexadecanoyl, n-C16:0) + ATP → ADP + H+ + 1,2-dihexadecanoyl-sn-glycerol 3-phosphate | cytosol | 2.7.1.107 | WP_092961629.1 | -
Acylphosphatase (C16:0) | H2O + Hexadecanoyl-phosphate (n-C16:0) → 2 H+ + Hexadecanoate (n-C16:0) + Phosphate | cytosol | - | WP_092961002.1 | -
2-acyl-glycerophospho-ethanolamine acyltransferase (n-C16:0) | 2-Acyl-sn-glycero-3-phosphoethanolamine (n-C16:0) + ATP + Hexadecanoate (n-C16:0) → AMP + Phosphatidylethanolamine (dihexadecanoyl, n-C16:0) + Diphosphate | cytosol | 2.3.1.40 | WP_092961018.1 | -
Acyl-(acyl carrier protein):phosphate acyltransferase (C16:1) | H+ + Cis-hexadec-9-enoyl-[acyl-carrier protein] (n-C16:1) + Phosphate → Acyl carrier protein + Hexadecanoyl-phosphate (n-C16:1) | cytosol | - | WP_092960084.1 or (WP_092960084.1 and WP_092963667.1) | -
Acyl-phosphate:glycerol-3-phosphate acyltransferase (C16:1) | Glycerol 3-phosphate + Hexadecanoyl-phosphate (n-C16:1) → 1-hexadec-9-enoyl-sn-glycerol 3-phosphate + H+ + Phosphate | cytosol | - | WP_092957994.1 | -
1-hexadec-7-enoyl-sn-glycerol 3-phosphate O-acyltransferase (n-C16:1) | 1-hexadec-9-enoyl-sn-glycerol 3-phosphate + Cis-hexadec-9-enoyl-[acyl-carrier protein] (n-C16:1) → Acyl carrier protein + 1,2-dihexadec-9-enoyl-sn-glycerol 3-phosphate | cytosol | 2.3.1.51 | WP_092959811.1 or WP_092962438.1 | -
CDP-diacylglycerol synthetase (n-C16:1) | CTP + H+ + 1,2-dihexadec-9-enoyl-sn-glycerol 3-phosphate → CDP-1,2-dihexadec-9-enoylglycerol + Diphosphate | cytosol | 2.7.7.41 | WP_092960823.1 | -
Phosphatidylglycerol synthase (n-C16:1) | CDP-1,2-dihexadec-9-enoylglycerol + Glycerol 3-phosphate → CMP + H+ + Phosphatidylglycerophosphate (dihexadec-9-enoyl, n-C16:1) | cytosol | 2.7.8.5 | WP_092957543.1 or WP_092961109.1 | -
Phosphatidylglycerol phosphate phosphatase (n-C16:1) | H2O + Phosphatidylglycerophosphate (dihexadec-9-enoyl, n-C16:1) → Phosphatidylglycerol (dihexadec-9-enoyl, n-C16:1) + Phosphate | cytosol | 3.1.3.27 | WP_092961894.1 | -
Acylphosphatase (C16:1) | H2O + Hexadecanoyl-phosphate (n-C16:1) → 2 H+ + Hexadecenoate (n-C16:1) + Phosphate | cytosol | - | WP_092961002.1 | -
2-acyl-glycerophospho-ethanolamine acyltransferase (n-C16:1) | 2-Acyl-sn-glycero-3-phosphoethanolamine (n-C16:1) + ATP + Hexadecenoate (n-C16:1) → AMP + Phosphatidylethanolamine (dihexadec-9enoyl, n-C16:1) + Diphosphate | cytosol | - | WP_092961018.1 | -
Acyl-(acyl carrier protein):phosphate acyltransferase (C18:0) | H+ + Octadecanoyl-ACP (n-C18:0ACP) + Phosphate → Acyl carrier protein + Octadecanoyl-phosphate (n-C18:0) | cytosol | - | WP_092960084.1 or (WP_092960084.1 and WP_092963667.1) | -
Acyl-phosphate:glycerol-3-phosphate acyltransferase (C18:0) | Glycerol 3-phosphate + Octadecanoyl-phosphate (n-C18:0) → 1-octadecanoyl-sn-glycerol 3-phosphate + H+ + Phosphate | cytosol | - | WP_092957994.1 | -
1-octadecanoyl-sn-glycerol 3-phosphate O-acyltransferase (n-C18:0) | 1-octadecanoyl-sn-glycerol 3-phosphate + Octadecanoyl-ACP (n-C18:0ACP) → Acyl carrier protein + 1,2-dioctadecanoyl-sn-glycerol 3-phosphate | cytosol | 2.3.1.51 | WP_092959811.1 or WP_092962438.1 | -
CDP-diacylglycerol synthetase (n-C18:0) | CTP + H+ + 1,2-dioctadecanoyl-sn-glycerol 3-phosphate → CDP-1,2-dioctadecanoylglycerol + Diphosphate | cytosol | 2.7.7.41 | WP_092960823.1 | -
Phosphatidylglycerol synthase (n-C18:0) | CDP-1,2-dioctadecanoylglycerol + Glycerol 3-phosphate → CMP + H+ + Phosphatidylglycerophosphate (dioctadecanoyl, n-C18:0) | cytosol | 2.7.8.5 | WP_092957543.1 or WP_092961109.1 | -
Phosphatidylglycerol phosphate phosphatase (n-C18:0) | H2O + Phosphatidylglycerophosphate (dioctadecanoyl, n-C18:0) → Phosphatidylglycerol (dioctadecanoyl, n-C18:0) + Phosphate | cytosol | 3.1.3.27 | WP_092961894.1 | -
Phosphatidylserine syntase (n-C18:0) | CDP-1,2-dioctadecanoylglycerol + L-Serine → CMP + H+ + Phosphatidylserine (dioctadecanoyl, n-C18:0) | cytosol | 2.7.8.8 | WP_092962491.1 | -
Phosphatidylserine decarboxylase (n-C18:0) | H+ + Phosphatidylserine (dioctadecanoyl, n-C18:0) → CO2 + Phosphatidylethanolamine (dioctadecanoyl, n-C18:0) | cytosol | 4.1.1.65 | WP_092962490.1 | -
Phosphatidate phosphatase (n-C18:0) | H2O + 1,2-dioctadecanoyl-sn-glycerol 3-phosphate → 1,2-Diacyl-sn-glycerol (dioctadecanoyl, n-C18:0) + Phosphate | cytosol | - | - | -
Diacylglycerol kinase (n-C18:0) | 1,2-Diacyl-sn-glycerol (dioctadecanoyl, n-C18:0) + ATP → ADP + H+ + 1,2-dioctadecanoyl-sn-glycerol 3-phosphate | cytosol | - | WP_092961629.1 | -
Acylphosphatase (C18:0) | H2O + Octadecanoyl-phosphate (n-C18:0) → 2 H+ + Octadecanoate (n-C18:0) + Phosphate | cytosol | - | WP_092961002.1 | -
2-acyl-glycerophospho-ethanolamine acyltransferase (n-C18:0) | 2-Acyl-sn-glycero-3-phosphoethanolamine (n-C18:0) + ATP + Octadecanoate (n-C18:0) → AMP + Phosphatidylethanolamine (dioctadecanoyl, n-C18:0) + Diphosphate | cytosol | 2.3.1.40 | WP_092961018.1 | -
Acyl-(acyl carrier protein):phosphate acyltransferase (C18:1) | H+ + Cis-octadec-11-enoyl-[acyl-carrier protein] (n-C18:1) + Phosphate → Acyl carrier protein + Octadecanoyl-phosphate (n-C18:1) | cytosol | - | WP_092960084.1 or (WP_092960084.1 and WP_092963667.1) | -
Acyl-phosphate:glycerol-3-phosphate acyltransferase (C18:1) | Glycerol 3-phosphate + Octadecanoyl-phosphate (n-C18:1) → 1-octadec-11-enoyl-sn-glycerol 3-phosphate + H+ + Phosphate | cytosol | - | WP_092957994.1 | -
1-octadec-7-enoyl-sn-glycerol 3-phosphate O-acyltransferase (n-C18:1) | 1-octadec-11-enoyl-sn-glycerol 3-phosphate + Cis-octadec-11-enoyl-[acyl-carrier protein] (n-C18:1) → Acyl carrier protein + 1,2-dioctadec-11-enoyl-sn-glycerol 3-phosphate | cytosol | 2.3.1.51 | WP_092959811.1 or WP_092962438.1 | -
CDP-diacylglycerol synthetase (n-C18:1) | CTP + H+ + 1,2-dioctadec-11-enoyl-sn-glycerol 3-phosphate → CDP-1,2-dioctadec-11-enoylglycerol + Diphosphate | cytosol | 2.7.7.41 | WP_092960823.1 | -
Phosphatidylglycerol synthase (n-C18:1) | CDP-1,2-dioctadec-11-enoylglycerol + Glycerol 3-phosphate → CMP + H+ + Phosphatidylglycerophosphate (dioctadec-11-enoyl, n-C18:1) | cytosol | 2.7.8.5 | WP_092957543.1 or WP_092961109.1 | -
Phosphatidylglycerol phosphate phosphatase (n-C18:1) | H2O + Phosphatidylglycerophosphate (dioctadec-11-enoyl, n-C18:1) → Phosphatidylglycerol (dioctadec-11-enoyl, n-C18:1) + Phosphate | cytosol | 3.1.3.27 | WP_092961894.1 | -
Phosphatidate phosphatase (n-C18:1) | H2O + 1,2-dioctadec-11-enoyl-sn-glycerol 3-phosphate → 1,2-Diacyl-sn-glycerol (dioctadec-11-enoyl, n-C18:1) + Phosphate | cytosol | - | - | -
Diacylglycerol kinase (n-C18:1) | 1,2-Diacyl-sn-glycerol (dioctadec-11-enoyl, n-C18:1) + ATP → ADP + H+ + 1,2-dioctadec-11-enoyl-sn-glycerol 3-phosphate | cytosol | - | WP_092961629.1 | -
Acylphosphatase (C18:1) | H2O + Octadecanoyl-phosphate (n-C18:1) → 2 H+ + Octadecenoate (n-C18:1) + Phosphate | cytosol | - | WP_092961002.1 | -
2-acyl-glycerophospho-ethanolamine acyltransferase (n-C18:1) | 2-Acyl-sn-glycero-3-phosphoethanolamine (n-C18:1) + ATP + Octadecenoate (n-C18:1) → AMP + Phosphatidylethanolamine (dioctadec-11-enoyl, n-C18:1) + Diphosphate | cytosol | - | WP_092961018.1 | -
Aldose reductase (acetol) | Acetol + H+ + NADH → (R)-Propane-1,2-diol + NAD+ | cytosol | - | WP_092960292.1 | -
Diacylglycerol kinase (n-C16:1) | 1,2-Diacyl-sn-glycerol (dihexadec-9-enoyl, n-C16:1) + ATP → ADP + H+ + 1,2-dihexadec-9-enoyl-sn-glycerol 3-phosphate | cytosol | - | WP_092961629.1 | -
Glycerophosphodiester phosphodiesterase (Glycerophosphocholine) | Sn-Glycero-3-phosphocholine + H2O → Choline + Glycerol 3-phosphate + H+ | cytosol | 3.1.4.46 | WP_092962837.1 | -
Glycerol-3-phosphate dehydrogenase (NAD) | Glycerol 3-phosphate + NAD+ ⇌ Dihydroxyacetone phosphate + H+ + NADH | cytosol | 1.1.1.94 | WP_092961481.1 or WP_092963071.1 | -
Glycerophosphodiester phosphodiesterase (Glycerophosphoserine) | Glycerophosphoserine + H2O → Glycerol 3-phosphate + H+ + L-Serine | cytosol | 3.1.4.46 | WP_092962837.1 | -
Glycerophosphodiester phosphodiesterase (Glycerophosphoglycerol) | Glycerophosphoglycerol + H2O → Glycerol + Glycerol 3-phosphate + H+ | cytosol | 3.1.4.46 | WP_092962837.1 | -
Glycerophosphodiester phosphodiesterase (Glycerophosphoinositol) | Sn-Glycero-3-phospho-1-inositol + H2O → Glycerol 3-phosphate + H+ + Myo-Inositol | cytosol | 3.1.4.44 | WP_092962837.1 | -
Lysophospholipase L2 (2-acylglycerophosphoethanolamine, n-C16:0) | 2-Acyl-sn-glycero-3-phosphoethanolamine (n-C16:0) + H2O → Sn-Glycero-3-phosphoethanolamine + H+ + Hexadecanoate (n-C16:0) | cytosol | 3.1.1.5 | WP_092961611.1 | -
Glycerophosphodiester phosphodiesterase (Glycerophosphoethanolamine) | Sn-Glycero-3-phosphoethanolamine + H2O → Ethanolamine + Glycerol 3-phosphate + H+ | cytosol | 3.1.4.46 | WP_092962837.1 | -
Lysophospholipase L2 (2-acylglycerophosphoethanolamine, n-C18:0) | 2-Acyl-sn-glycero-3-phosphoethanolamine (n-C18:0) + H2O → Sn-Glycero-3-phosphoethanolamine + H+ + Octadecanoate (n-C18:0) | cytosol | 3.1.1.5 | WP_092961611.1 | -
Phosphatidate phosphatase (periplasmic, n-C16:1) | H2O + 1,2-dihexadec-9-enoyl-sn-glycerol 3-phosphate → 1,2-Diacyl-sn-glycerol (dihexadec-9-enoyl, n-C16:1) + Phosphate | periplasm | - | - | -
Phosphatidylglycerol phosphate phosphatase (periplasm, n-C14:0) | H2O + Phosphatidylglycerophosphate (didodecanoyl, n-C12:0) → Phosphatidylglycerol (didodecanoyl, n-C12:0) + Phosphate | periplasm | 3.1.3.27 | WP_092961894.1 | -
Phospholipase A2 (phosphatidylglycerol, n-C12:0) (periplasm) | H2O + Phosphatidylglycerol (didodecanoyl, n-C12:0) → 1-Acyl-sn-glycero-3-phosphoglycerol (n-C12:0) + Dodecanoate (n-C12:0) + H+ | periplasm | - | - | -
Lysophospholipase L1 (2-acylglycerophosphoglycerol, n-C12:0) (periplasm) | 1-Acyl-sn-glycero-3-phosphoglycerol (n-C12:0) + H2O → Dodecanoate (n-C12:0) + Glycerophosphoglycerol + H+ | periplasm | - | WP_092956194.1 | -
Phosphatidylglycerol phosphate phosphatase (periplasm, n-C14:0) | H2O + Phosphatidylglycerophosphate (ditetradecanoyl, n-C14:0) → Phosphatidylglycerol (ditetradecanoyl, n-C14:0) + Phosphate | periplasm | - | WP_092961894.1 | -
Phospholipase A2 (phosphatidylglycerol, n-C14:0) (periplasm) | H2O + Phosphatidylglycerol (ditetradecanoyl, n-C14:0) → 1-Acyl-sn-glycero-3-phosphoglycerol (n-C14:0) + H+ + Tetradecanoate (n-C14:0) | periplasm | - | - | -
Lysophospholipase L1 (2-acylglycerophosphoglycerol, n-C14:0) (periplasm) | 1-Acyl-sn-glycero-3-phosphoglycerol (n-C14:0) + H2O → Glycerophosphoglycerol + H+ + Tetradecanoate (n-C14:0) | periplasm | - | WP_092956194.1 | -
Phosphatidylglycerol phosphate phosphatase (periplasm, n-C14:1) | H2O + Phosphatidylglycerophosphate (ditetradec-7-enoyl, n-C14:1) → Phosphatidylglycerol (ditetradec-7-enoyl, n-C14:1) + Phosphate | periplasm | - | WP_092961894.1 | -
Phospholipase A2 (phosphatidylglycerol, n-C14:1) (periplasm) | H2O + Phosphatidylglycerol (ditetradec-7-enoyl, n-C14:1) → 1-Acyl-sn-glycero-3-phosphoglycerol (n-C14:1) + H+ + Tetradecenoate (n-C14:1) | periplasm | - | - | -
Lysophospholipase L1 (2-acylglycerophosphoglycerol, n-C14:1) (periplasm) | 1-Acyl-sn-glycero-3-phosphoglycerol (n-C14:1) + H2O → Glycerophosphoglycerol + H+ + Tetradecenoate (n-C14:1) | periplasm | - | WP_092956194.1 | -
Phosphatidylglycerol phosphate phosphatase (periplasm, n-C16:0) | H2O + Phosphatidylglycerophosphate (dihexadecanoyl, n-C16:0) → Phosphatidylglycerol (dihexadecanoyl, n-C16:0) + Phosphate | periplasm | 3.1.3.27 | WP_092961894.1 | -
Phospholipase A2 (phosphatidylglycerol, n-C16:0) (periplasm) | H2O + Phosphatidylglycerol (dihexadecanoyl, n-C16:0) → 1-Acyl-sn-glycero-3-phosphoglycerol (n-C16:0) + H+ + Hexadecanoate (n-C16:0) | periplasm | - | - | -
Lysophospholipase L1 (2-acylglycerophosphoglycerol, n-C16:0) (periplasm) | 1-Acyl-sn-glycero-3-phosphoglycerol (n-C16:0) + H2O → Glycerophosphoglycerol + H+ + Hexadecanoate (n-C16:0) | periplasm | - | WP_092956194.1 | -
Phosphatidylglycerol phosphate phosphatase (periplasm, n-C16:1) | H2O + Phosphatidylglycerophosphate (dihexadec-9-enoyl, n-C16:1) → Phosphatidylglycerol (dihexadec-9-enoyl, n-C16:1) + Phosphate | periplasm | 3.1.3.27 | WP_092961894.1 | -
Phospholipase A2 (phosphatidylglycerol, n-C16:1) (periplasm) | H2O + Phosphatidylglycerol (dihexadec-9-enoyl, n-C16:1) → 1-Acyl-sn-glycero-3-phosphoglycerol (n-C16:1) + H+ + Hexadecenoate (n-C16:1) | periplasm | - | - | -
Lysophospholipase L1 (2-acylglycerophosphoglycerol, n-C16:1) (periplasm) | 1-Acyl-sn-glycero-3-phosphoglycerol (n-C16:1) + H2O → Glycerophosphoglycerol + H+ + Hexadecenoate (n-C16:1) | periplasm | - | WP_092956194.1 | -
Phosphatidylglycerol phosphate phosphatase (periplasm, n-C18:0) | H2O + Phosphatidylglycerophosphate (dioctadecanoyl, n-C18:0) → Phosphatidylglycerol (dioctadecanoyl, n-C18:0) + Phosphate | periplasm | 3.1.3.27 | WP_092961894.1 | -
Phospholipase A2 (phosphatidylglycerol, n-C18:0) (periplasm) | H2O + Phosphatidylglycerol (dioctadecanoyl, n-C18:0) → 1-Acyl-sn-glycero-3-phosphoglycerol (n-C18:0) + H+ + Octadecanoate (n-C18:0) | periplasm | - | - | -
Lysophospholipase L1 (2-acylglycerophosphoglycerol, n-C18:0) (periplasm) | 1-Acyl-sn-glycero-3-phosphoglycerol (n-C18:0) + H2O → Glycerophosphoglycerol + H+ + Octadecanoate (n-C18:0) | periplasm | - | WP_092956194.1 | -
Phosphatidylglycerol phosphate phosphatase (periplasm, n-C18:1) | H2O + Phosphatidylglycerophosphate (dioctadec-11-enoyl, n-C18:1) → Phosphatidylglycerol (dioctadec-11-enoyl, n-C18:1) + Phosphate | periplasm | 3.1.3.27 | WP_092961894.1 | -
Phospholipase A2 (phosphatidylglycerol, n-C18:1) (periplasm) | H2O + Phosphatidylglycerol (dioctadec-11-enoyl, n-C18:1) → 1-Acyl-sn-glycero-3-phosphoglycerol (n-C18:1) + H+ + Octadecenoate (n-C18:1) | periplasm | - | - | -
Lysophospholipase L1 (2-acylglycerophosphoglycerol, n-C18:1) (periplasm) | 1-Acyl-sn-glycero-3-phosphoglycerol (n-C18:1) + H2O → Glycerophosphoglycerol + H+ + Octadecenoate (n-C18:1) | periplasm | - | WP_092956194.1 | -
Phospholipase A1 (phosphatidylethanolamine, n-C12:0) (periplasm) | H2O + Phosphatidylethanolamine (didodecanoyl, n-C12:0) → 2-Acyl-sn-glycero-3-phosphoethanolamine (n-C12:0) + Dodecanoate (n-C12:0) + H+ | periplasm | - | - | -
Phospholipase A1 (phosphatidylethanolamine, n-C14:0) (periplasm) | H2O + Phosphatidylethanolamine (ditetradecanoyl, n-C14:0) → 2-Acyl-sn-glycero-3-phosphoethanolamine (n-C14:0) + H+ + Tetradecanoate (n-C14:0) | periplasm | - | - | -
Phospholipase A1 (phosphatidylethanolamine, n-C14:1) (periplasm) | H2O + Phosphatidylethanolamine (ditetradec-7-enoyl, n-C14:1) → 2-Acyl-sn-glycero-3-phosphoethanolamine (n-C14:1) + H+ + Tetradecenoate (n-C14:1) | periplasm | - | - | -
Phospholipase A1 (phosphatidylethanolamine, n-C16:1) (periplasm) | H2O + Phosphatidylethanolamine (dihexadec-9enoyl, n-C16:1) → 2-Acyl-sn-glycero-3-phosphoethanolamine (n-C16:1) + H+ + Hexadecenoate (n-C16:1) | periplasm | - | - | -
Phospholipase A1 (phosphatidylethanolamine, n-C18:1) (periplasm) | H2O + Phosphatidylethanolamine (dioctadec-11-enoyl, n-C18:1) → 2-Acyl-sn-glycero-3-phosphoethanolamine (n-C18:1) + H+ + Octadecenoate (n-C18:1) | periplasm | - | - | -
Phospholipase A2 (phosphatidate, n-C12:0) (periplasm) | H2O + 1,2-didodecanoyl-sn-glycerol 3-phosphate → 1-dodecanoyl-sn-glycerol 3-phosphate + Dodecanoate (n-C12:0) + H+ | periplasm | 3.1.1.4 | - | -
Lysophospholipase L1 (2-acylglycerophosphotidate, n-C12:0) (periplasm) | 1-dodecanoyl-sn-glycerol 3-phosphate + H2O → Dodecanoate (n-C12:0) + Glycerol 3-phosphate + H+ | periplasm | 3.1.1.5 | WP_092956194.1 | -
Phospholipase A2 (phosphatidate, n-C14:0) (periplasm) | H2O + 1,2-ditetradecanoyl-sn-glycerol 3-phosphate → 1-tetradecanoyl-sn-glycerol 3-phosphate + H+ + Tetradecanoate (n-C14:0) | periplasm | 3.1.1.4 | - | -
Lysophospholipase L1 (2-acylglycerophosphotidate, n-C14:0) (periplasm) | 1-tetradecanoyl-sn-glycerol 3-phosphate + H2O → Glycerol 3-phosphate + H+ + Tetradecanoate (n-C14:0) | periplasm | 3.1.1.5 | WP_092956194.1 | -
Phospholipase A2 (phosphatidate, n-C14:1) (periplasm) | H2O + 1,2-ditetradec-7-enoyl-sn-glycerol 3-phosphate → 1-tetradec-7-enoyl-sn-glycerol 3-phosphate + H+ + Tetradecenoate (n-C14:1) | periplasm | 3.1.1.4 | - | -
Lysophospholipase L1 (2-acylglycerophosphotidate, n-C14:1) (periplasm) | 1-tetradec-7-enoyl-sn-glycerol 3-phosphate + H2O → Glycerol 3-phosphate + H+ + Tetradecenoate (n-C14:1) | periplasm | 3.1.1.5 | WP_092956194.1 | -
Phospholipase A2 (phosphatidate, n-C16:0) (periplasm) | H2O + 1,2-dihexadecanoyl-sn-glycerol 3-phosphate → 1-hexadecanoyl-sn-glycerol 3-phosphate + H+ + Hexadecanoate (n-C16:0) | periplasm | 3.1.1.4 | - | -
Lysophospholipase L1 (2-acylglycerophosphotidate, n-C16:0) (periplasm) | 1-hexadecanoyl-sn-glycerol 3-phosphate + H2O → Glycerol 3-phosphate + H+ + Hexadecanoate (n-C16:0) | periplasm | 3.1.1.5 | WP_092956194.1 | -
Phospholipase A2 (phosphatidate, n-C18:0) (periplasm) | H2O + 1,2-dioctadecanoyl-sn-glycerol 3-phosphate → 1-octadecanoyl-sn-glycerol 3-phosphate + H+ + Octadecanoate (n-C18:0) | periplasm | 3.1.1.4 | - | -
Lysophospholipase L1 (2-acylglycerophosphotidate, n-C18:0) (periplasm) | 1-octadecanoyl-sn-glycerol 3-phosphate + H2O → Glycerol 3-phosphate + H+ + Octadecanoate (n-C18:0) | periplasm | 3.1.1.5 | WP_092956194.1 | -
Phospholipase A2 (phosphatidate, n-C18:1) (periplasm) | H2O + 1,2-dioctadec-11-enoyl-sn-glycerol 3-phosphate → 1-octadec-11-enoyl-sn-glycerol 3-phosphate + H+ + Octadecenoate (n-C18:1) | periplasm | - | - | -
Lysophospholipase L1 (2-acylglycerophosphotidate, n-C18:1) (periplasm) | 1-octadec-11-enoyl-sn-glycerol 3-phosphate + H2O → Glycerol 3-phosphate + H+ + Octadecenoate (n-C18:1) | periplasm | - | WP_092956194.1 | -
Phospholipase A2 (phosphatidylethanolamine, n-C16:0) (periplasm) | H2O + Phosphatidylethanolamine (dihexadecanoyl, n-C16:0) → 1-Acyl-sn-glycero-3-phosphoethanolamine (n-C16:0) + H+ + Hexadecanoate (n-C16:0) | periplasm | - | - | -
Lysophospholipase L1 (2-acylglycerophosphoethanolamine, n-C16:0) (periplasm) | 1-Acyl-sn-glycero-3-phosphoethanolamine (n-C16:0) + H2O → Sn-Glycero-3-phosphoethanolamine + H+ + Hexadecanoate (n-C16:0) | periplasm | - | WP_092956194.1 | -
Phospholipase A2 (phosphatidylethanolamine, n-C18:0) (periplasm) | H2O + Phosphatidylethanolamine (dioctadecanoyl, n-C18:0) → 1-Acyl-sn-glycero-3-phosphoethanolamine (n-C18:0) + H+ + Octadecanoate (n-C18:0) | periplasm | - | - | -
Lysophospholipase L1 (2-acylglycerophosphoethanolamine, n-C18:0) (periplasm) | 1-Acyl-sn-glycero-3-phosphoethanolamine (n-C18:0) + H2O → Sn-Glycero-3-phosphoethanolamine + H+ + Octadecanoate (n-C18:0) | periplasm | - | WP_092956194.1 | -

Subsystem: Glycerophospholipid metabolism